Cysteine biosynthesis in Lentibacillus amyloliquefaciens LAM0015

Genome GCF_001307805.1 (Bacilli); 7 of 8 orthologous groups present.

- MET3, Sulfate adenylyltransferase small subunit (COG2046; EC 2.7.7.4): AOX59_RS16940 (WP_068447284.1, 383 aa)
- CysC, Adenylylsulfate kinase (COG0529; EC 2.7.1.25): AOX59_RS16950 (WP_068447287.1, 200 aa)
- CysH, Phosphoadenylyl sulfate (PAPS) reductase (COG0175; EC 1.8.4.8): AOX59_RS10785 (WP_068445445.1, 239 aa), AOX59_RS16050 (WP_068446955.1, 239 aa)
- CysJ, Sulfite reductase alpha subunit (flavoprotein) (COG0369; EC 1.8.1.2): AOX59_RS10780 (WP_068445443.1, 615 aa)
- CysI, Sulfite reductase beta subunit (hemoprotein) (COG0155; EC 1.8.1.2): AOX59_RS10775 (WP_068445441.1, 577 aa)
- CysE, Serine acetyltransferase (COG1045; EC 2.3.1.30): AOX59_RS12965 (WP_179946406.1, 224 aa)
- CysK, Cysteine synthase (COG0031; EC 2.5.1.47): AOX59_RS04330 (WP_068442338.1, 306 aa), AOX59_RS13115 (WP_068446178.1, 308 aa)
Not found in this genome: CysN (COG2895)
